L-threonine biosynthesis in Rothia aeria

Class: Amino-acid biosynthesis. Proteins placed by automatic annotation (unreviewed entries).

Sub-pathway: L-threonine from L-aspartate
Step 1 of 5: aspartate kinase (EC 2.7.2.4). Genes: RA11412_0851 (A0A2Z5QXW0)
  L-aspartate + ATP = 4-phospho-L-aspartate + ADP [RHEA:23776]
Step 3 of 5: homoserine dehydrogenase (EC 1.1.1.3). Genes: RA11412_1453 (A0A2Z5QZ68)
  L-homoserine + NAD(+) = L-aspartate 4-semialdehyde + NADH + H(+) [RHEA:15757]
  L-homoserine + NADP(+) = L-aspartate 4-semialdehyde + NADPH + H(+) [RHEA:15761]
Step 4 of 5: homoserine kinase (EC 2.7.1.39). Genes: thrB (RA11412_1456, A0A2Z5QZ45)
  L-homoserine + ATP = O-phospho-L-homoserine + ADP + H(+) [RHEA:13985]
Step 5 of 5: threonine synthase (EC 4.2.3.1). Genes: RA11412_1454 (A0A2Z5QZG7)
  O-phospho-L-homoserine + H2O = L-threonine + phosphate [RHEA:10840]
